A KEGG organism pathway
Organism: Polaribacter haliotis (Prokaryotes > Bacteria > Bacteroidota > Polaribacter)
Projected from a reference pathway through KEGG orthologs, so not all of it need apply to this organism.

## Reaction sequence 1 (genes listed for only part of it)
Step 1: Acetyl-CoA + Oxaloacetate <=> Citrate. Citrate + CoA <=> Acetyl-CoA + H2O + Oxaloacetate (R00351, EC 2.3.3.1). Catalysed by citrate synthase: H9I45_07325.
Step 2: Citrate <=> cis-Aconitate. Citrate <=> cis-Aconitate + H2O (R01325, EC 4.2.1.3). Catalysed by aconitate hydratase: H9I45_02270.
Step 3: cis-Aconitate <=> Isocitrate. Isocitrate <=> cis-Aconitate + H2O (R01900, EC 4.2.1.3). Catalysed by aconitate hydratase: H9I45_02270.
Step 4: Isocitrate => Glyoxylate. Reaction R00479. No gene is listed for this step.
Step 5: Acetyl-CoA + Glyoxylate => (S)-Malate. Reaction R00472 or R00473 then R10612. No gene is listed for this step.
Step 6: (S)-Malate <=> Oxaloacetate. (S)-Malate + NAD+ <=> Oxaloacetate + NADH + H+ (R00342, EC 1.1.1.37). Catalysed by malate dehydrogenase: mdh (H9I45_14030).

## Reaction sequence 2 (genes listed for only part of it)
Step 1: Propanoyl-CoA => (S)-Methylmalonyl-CoA. Reaction R01859. No gene is listed for this step.
Step 2: (S)-Methylmalonyl-CoA => (R)-Methylmalonyl-CoA. (R)-Methylmalonyl-CoA <=> (S)-Methylmalonyl-CoA (R02765, EC 5.1.99.1). Catalysed by methylmalonyl-CoA/ethylmalonyl-CoA epimerase: mce (H9I45_12520).
Step 3: (R)-Methylmalonyl-CoA <=> Succinyl-CoA (R00833, EC 5.4.99.2). Catalysed by methylmalonyl-CoA mutase: H9I45_06225, scpA (H9I45_06235).

## Further reactions
  Acetyl-CoA => Acetoacetyl-CoA. 2 Acetyl-CoA <=> CoA + Acetoacetyl-CoA (R00238, EC 2.3.1.9). Catalysed by acetyl-CoA C-acetyltransferase: H9I45_05285.
  (R)-3-Hydroxybutanoyl-CoA => Crotonoyl-CoA. (R)-3-Hydroxybutanoyl-CoA <=> Crotonoyl-CoA + H2O (R03027, EC 4.2.1.55). Catalysed by 3-hydroxybutyryl-CoA dehydratase: H9I45_03495.
  (2S)-Ethylmalonyl-CoA <=> (2R)-Ethylmalonyl-CoA (R09979, EC 5.1.99.1). Catalysed by methylmalonyl-CoA/ethylmalonyl-CoA epimerase: mce.
  Glycine => L-Serine. 5,10-Methylenetetrahydrofolate + Glycine + H2O <=> Tetrahydrofolate + L-Serine (R00945, EC 2.1.2.1). Catalysed by glycine hydroxymethyltransferase: H9I45_02415.
  Glycine => Ammonia. Glycine + Tetrahydrofolate + NAD+ <=> 5,10-Methylenetetrahydrofolate + Ammonia + CO2 + NADH + H+ (R01221, EC 1.4.1.27). Catalysed by glycine cleavage system P protein (glycine dehydrogenase): gcvP (H9I45_07225); dihydrolipoyl dehydrogenase: lpdA (H9I45_04475), lpdA (H9I45_12910); glycine cleavage system T protein (aminomethyltransferase): gcvT (H9I45_02130); glycine cleavage system H protein: gcvH (H9I45_11505).
  L-Glutamate => L-Glutamine. ATP + L-Glutamate + Ammonia <=> ADP + Orthophosphate + L-Glutamine (R00253, EC 6.3.1.2). Catalysed by glutamine synthetase: H9I45_06635, H9I45_06640.
  Acetate => Acetyl-CoA. ATP + Acetate + CoA <=> AMP + Diphosphate + Acetyl-CoA (R00235, EC 6.2.1.1). Catalysed by acetyl-CoA synthetase: acs (H9I45_16125).
  4-Hydroxy-2-oxoglutarate <=> Pyruvate + Glyoxylate (R00470, EC 4.1.3.42). Catalysed by 2-dehydro-3-deoxyphosphogluconate aldolase / (4S)-4-hydroxy-2-oxoglutarate aldolase: H9I45_00645.
  N-Formylderivatives => Formate. 10-Formyltetrahydrofolate + H2O <=> Formate + Tetrahydrofolate (R00944, EC 3.5.1.10). Catalysed by formyltetrahydrofolate deformylase: purU (H9I45_04620).
  N-Formylderivatives => Formate. L-Formylkynurenine + H2O <=> Formate + L-Kynurenine (R01959, EC 3.5.1.9). Catalysed by arylformamidase: H9I45_13420.

This pathway is Glyoxylate and dicarboxylate metabolism - Polaribacter haliotis.
KEGG pathway phal00630
Class: Metabolism > Carbohydrate metabolism

## Modules complete in this genome
  Glycine cleavage system (M00621)
